# Multi-process regulation > phosphatidylinositol and inositol phosphate system > biosynthesis > phosphatidylinositol synthase (PIS)

Organism: Miscanthus sinensis
Source: MapMan bin assignment (PLAZA 5.0)

Genes assigned to this bin (4):
- Misin19G217100
- Misin12G065000
- Misin11G059800
- Misin18G222400

Identifier: 27.5.1.1
Parent bin: Multi-process regulation > phosphatidylinositol and inositol phosphate system > biosynthesis
